Protoheme biosynthesis in Leptospira santarosai str. MOR084

Class: Porphyrin-containing compound metabolism. Proteins placed by automatic annotation (unreviewed entries).

Sub-pathway: protoheme from protoporphyrin-IX
Step 1 of 1: protoporphyrin ferrochelatase (EC 4.98.1.1); coproporphyrin ferrochelatase (EC 4.99.1.9). Genes: hemH (LEP1GSC179_0926, A0A0E2BVC2)
  heme b + 2 H(+) = protoporphyrin IX + Fe(2+) [RHEA:22584]
  Fe-coproporphyrin III + 2 H(+) = coproporphyrin III + Fe(2+) [RHEA:49572]

Not placed at a step:
Member: coproporphyrinogen III oxidase (coproporphyrin-forming) (EC 1.3.3.15). Genes: hemG (LEP1GSC179_0927, A0A0E2BVM6)
  coproporphyrinogen III + 3 O2 = coproporphyrin III + 3 H2O2 [RHEA:43436]
